Extracellular matrix organization

Organism: Dictyostelium discoideum
Source: Reactome R-DDI-1474244; GO: extracellular matrix organization (GO:0030198)

Inferred computationally, by protein orthology, from the curated human pathway; names of forms and residue numbers follow that pathway's proteins.

References, PMID: 11113133, 22265890, 17136680, 2935202, 17318226, 1740236, 2373244, 19965464, 21123617, 21917992, 12845610, 19915869, 9759499, 12213783, 7317031, 7785895, 18216330, 20080133, 19779848

Child pathways:
- Elastic fibre formation
- ECM proteoglycans
- Collagen formation
- Fibronectin matrix formation
- Degradation of the extracellular matrix

Members (sub-pathways included) (9): DDB_G0272298, DDB_G0272434, DDB_G0272765, DDB_G0278613, DDB_G0281077, DDB_G0281079, DDB_G0288955, DDB_G0295485, sadA